L-leucine biosynthesis in Myxococcus xanthus DK 1622

Class: Amino-acid biosynthesis. Proteins placed by automatic annotation (unreviewed entries).

Sub-pathway: L-leucine from 3-methyl-2-oxobutanoate
Step 4 of 4: branched-chain-amino-acid transaminase (EC 2.6.1.42). Genes: ilvE (MXAN_2987, Q1D827)
  L-valine + 2-oxoglutarate = 3-methyl-2-oxobutanoate + L-glutamate [RHEA:24813]
  L-leucine + 2-oxoglutarate = 4-methyl-2-oxopentanoate + L-glutamate [RHEA:18321]
  L-isoleucine + 2-oxoglutarate = (S)-3-methyl-2-oxopentanoate + L-glutamate [RHEA:24801]
